One subsystem of EMBL GEMs Streptomyces yeochonensis CN732, a genome-scale metabolic model of Streptomyces yeochonensis CN732: 96 reactions and 66 genes.
The model file names no subsystems; reactions are grouped by the subsystem or pathway that their identifiers have in BiGG, VMH, KEGG or MetaCyc, so a group may be only a fragment of its pathway.

- 2',3'-Cyclic UMP + H2O -> 3'-UMP + H+ in the periplasm. 2',3'-cyclic-nucleotide phosphodiesterase (UMP) (periplasm) (EC 3.1.4.16), encoded by WP_037906046.1.
- 3'-UMP + H2O -> Phosphate + Uridine in the periplasm. 3'-nucleotidase (UMP) (periplasm) (EC 3.1.3.6), encoded by WP_037906046.1.
- 2',3'-Cyclic CMP + H2O -> 3'-cmp + H+ in the periplasm. 2',3'-cyclic-nucleotide phosphodiesterase (CMP) (periplasm) (EC 3.1.4.16), encoded by WP_037906046.1.
- 3'-cmp + H2O -> Cytidine + Phosphate in the periplasm. 3'-nucleotidase (CMP) (periplasm) (EC 3.1.3.6), encoded by WP_037906046.1.
- 2',3'-Cyclic AMP + H2O -> 3'-AMP + H+ in the periplasm. 2',3'-cyclic-nucleotide phosphodiesterase (AMP) (periplasm) (EC 3.1.4.16), encoded by WP_037906046.1.
- 3'-AMP + H2O -> Adenosine + Phosphate in the periplasm. 3'-nucleotidase (AMP) (periplasm) (EC 3.1.3.6), encoded by WP_037906046.1.
- 2',3'-Cyclic GMP + H2O -> 3'-GMP + H+ in the periplasm. 2',3'-cyclic-nucleotide phosphodiesterase (GMP) (periplasm) (EC 3.1.4.16), encoded by WP_037906046.1.
- 3'-GMP + H2O -> Guanosine + Phosphate in the periplasm. 3'-nucleotidase (GMP) (periplasm) (EC 3.1.3.6), encoded by WP_037906046.1.
- AMP + ATP <-> 2 ADP in the cytosol. Adenylate kinase (EC 2.7.4.3), encoded by WP_037912402.1.
- AMP + GTP <-> ADP + GDP in the cytosol. Adentylate kinase (GTP) (EC 2.7.4.4), encoded by WP_037912402.1.
- ATP -> CAMP + Diphosphate in the cytosol. Adenylate cyclase (EC 4.6.1.1), encoded by WP_037911475.1 or WP_078901871.1.
- CAMP + H2O -> AMP + H+ in the cytosol. 3',5'-cyclic-nucleotide phosphodiesterase (EC 3.1.4.53), encoded by WP_037904986.1.
- ADPribose + H2O -> AMP + 2 H+ + Alpha-D-Ribose 5-phosphate in the cytosol. ADPribose diphosphatase (EC 3.6.1.13), encoded by WP_037906239.1 or WP_037908022.1 or WP_037912140.1 or WP_051950751.1 or WP_078900903.1 or WP_078901902.1.
- ATP + H+ + H2O -> ITP + Ammonium in the cytosol. ATP amine hydrolysis (spontaneous) (EC 3.5.4.18), spontaneous (no gene).
- AMP + ITP <-> ADP + IDP in the cytosol. Adentylate kinase (ITP), encoded by WP_037912402.1.
- H2O + ITP -> H+ + IDP + Phosphate in the cytosol. Nucleoside-triphosphatase (ITP) (EC 3.6.1.5), encoded by WP_078901152.1.
- H2O + ITP -> H+ + IMP + Diphosphate in the cytosol. Nucleoside triphosphate pyrophosphorylase (itp) (EC 3.6.1.8), encoded by WP_037907048.1.
- Cytosine + H+ + H2O -> Ammonium + Uracil in the cytosol. Cytosine deaminase (EC 3.5.4.1), encoded by WP_037911233.1 or WP_037912287.1.
- Deoxyuridine + Phosphate <-> 2-Deoxy-D-ribose 1-phosphate + Uracil in the cytosol. Deoxyuridine phosphorylase (EC 2.4.2.4), encoded by WP_051951748.1.
- Deoxyadenosine + Phosphate <-> 2-Deoxy-D-ribose 1-phosphate + Adenine in the cytosol. Purine-nucleoside phosphorylase (Deoxyadenosine) (EC 2.4.2.1), encoded by WP_037912692.1.
- Deoxyguanosine + Phosphate <-> 2-Deoxy-D-ribose 1-phosphate + Guanine in the cytosol. Purine-nucleoside phosphorylase (Deoxyguanosine) (EC 2.4.2.4), encoded by WP_037912692.1.
- Deoxyinosine + Phosphate <-> 2-Deoxy-D-ribose 1-phosphate + Hypoxanthine in the cytosol. Purine-nucleoside phosphorylase (Deoxyinosine) (EC 2.4.2.4), encoded by WP_037912692.1.
- Phosphate + Thymidine <-> 2-Deoxy-D-ribose 1-phosphate + Thymine in the cytosol. Thymidine phosphorylase (EC 2.4.2.4), encoded by WP_037912643.1 or WP_051951748.1.
- H2O + Hypoxanthine + NAD+ -> H+ + NADH + Xanthine in the cytosol. Hypoxanthine dehydrogenase (EC 1.17.1.4), encoded by WP_037908398.1 or WP_051950820.1.
- Phosphate + Xanthosine <-> Alpha-D-Ribose 1-phosphate + Xanthine in the cytosol. Purine-nucleoside phosphorylase (Xanthosine) (EC 2.4.2.1), encoded by WP_037912692.1.
- Adenosine + Phosphate <-> Adenine + Alpha-D-Ribose 1-phosphate in the cytosol. Purine-nucleoside phosphorylase (Adenosine) (EC 2.4.2.1), encoded by WP_037912692.1.
- Adenine + 5-Phospho-alpha-D-ribose 1-diphosphate -> AMP + Diphosphate in the cytosol. Adenine phosphoribosyltransferase (EC 2.4.2.8), encoded by WP_037914504.1.
- Guanosine + Phosphate <-> Guanine + Alpha-D-Ribose 1-phosphate in the cytosol. Purine-nucleoside phosphorylase (Guanosine) (EC 2.4.2.15), encoded by WP_037912692.1.
- Guanine + 5-Phospho-alpha-D-ribose 1-diphosphate -> GMP + Diphosphate in the cytosol. Guanine phosphoribosyltransferase (EC 2.4.2.8), encoded by WP_037915677.1 or WP_051950415.1.
- ATP + GMP <-> ADP + GDP in the cytosol. Guanylate kinase (GMP:ATP) (EC 2.7.4.8), encoded by WP_078901694.1.
- GMP + H2O -> Guanosine + Phosphate in the cytosol. 5'-nucleotidase (GMP) (EC 3.1.3.5), encoded by WP_037906046.1.
- Inosine + Phosphate <-> Hypoxanthine + Alpha-D-Ribose 1-phosphate in the cytosol. Purine-nucleoside phosphorylase (Inosine) (EC 2.4.2.15), encoded by WP_037912692.1.
- Hypoxanthine + 5-Phospho-alpha-D-ribose 1-diphosphate -> IMP + Diphosphate in the cytosol. Hypoxanthine phosphoribosyltransferase (Hypoxanthine) (EC 2.4.2.8), encoded by WP_037915677.1 or WP_051950415.1.
- Phosphate + Uridine <-> Alpha-D-Ribose 1-phosphate + Uracil in the cytosol. Pyrimidine-nucleoside phosphorylase (uracil) (EC 2.4.2.3), encoded by WP_051951748.1.
- 5-Phospho-alpha-D-ribose 1-diphosphate + Uracil -> Diphosphate + UMP in the cytosol. Uracil phosphoribosyltransferase (EC 2.4.2.9), encoded by WP_037911226.1 or WP_051951775.1.
- H2O + UMP -> Phosphate + Uridine in the cytosol. 5'-nucleotidase (UMP) (EC 3.1.3.5), encoded by WP_037906046.1 or WP_078900933.1.
- ATP + Uridine -> ADP + H+ + UMP in the cytosol. Uridine kinase  ATPUridine (EC 2.7.1.48), encoded by WP_037906593.1 or WP_051950588.1.
- ATP + UMP <-> ADP + UDP in the cytosol. UMP kinase (EC 2.7.4.4), encoded by WP_037913751.1 or WP_078901112.1.
- GTP + Uridine -> GDP + H+ + UMP in the cytosol. Uridine kinase (GTP:Uridine) (EC 2.7.1.48), encoded by WP_037906593.1 or WP_051950588.1.
- H2O + NAD+ + Xanthine -> H+ + NADH + Urate in the cytosol. Xanthine dehydrogenase (EC 1.17.1.4), encoded by WP_037908398.1 or WP_051950820.1.
- 5-Phospho-alpha-D-ribose 1-diphosphate + Xanthine -> Diphosphate + Xanthosine 5'-phosphate in the cytosol. Xanthine phosphoribosyltransferase (EC 2.4.2.8), encoded by WP_051950415.1.
- H2O + Xanthosine 5'-phosphate -> Phosphate + Xanthosine in the cytosol. 5'-nucleotidase (XMP) (EC 3.1.3.5), encoded by WP_037906046.1.
- ATP + CMP <-> ADP + CDP in the cytosol. Cytidylate kinase (CMP) (EC 2.7.4.25), encoded by WP_078901112.1.
- ATP + CDP <-> ADP + CTP in the cytosol. Nucleoside-diphosphate kinase (ATP:CDP) (EC 2.7.4.6), encoded by WP_037906837.1.
- CTP + H2O -> CDP + H+ + Phosphate in the cytosol. Nucleoside-triphosphatase (CTP) (EC 3.6.1.5), encoded by WP_078901152.1.
- CDP + Reduced thioredoxin -> DCDP + H2O + Oxidized thioredoxin in the cytosol. Ribonucleoside-diphosphate reductase (CDP) (EC 1.17.4.1), encoded by WP_037913877.1 or WP_037914760.1 or WP_037916237.1 or (WP_037913031.1 and WP_051951478.1).
- ATP + DCMP <-> ADP + DCDP in the cytosol. Cytidylate kinase (dCMP) (EC 2.7.4.25), encoded by WP_078901112.1.
- ATP + DCDP <-> ADP + DCTP in the cytosol. Nucleoside-diphosphate kinase (ATP:dCDP) (EC 2.7.4.6), encoded by WP_037906837.1.
- DCTP + H+ + H2O -> DUTP + Ammonium in the cytosol. DCTP deaminase (EC 3.5.4.13), encoded by WP_037911733.1.
- DUTP + H2O -> DUMP + H+ + Diphosphate in the cytosol. DUTP diphosphatase (EC 3.6.1.23), encoded by WP_037914002.1 or WP_037914311.1.
- DUMP + H2O -> Deoxyuridine + Phosphate in the cytosol. 5'-nucleotidase (dUMP) (EC 3.1.3.89), encoded by WP_037906046.1 or WP_078900933.1.
- ATP + Deoxyuridine -> ADP + DUMP + H+ in the cytosol. Deoxyuridine kinase (ATP:Deoxyuridine) (EC 2.7.1.21), encoded by WP_037913964.1.
- DUMP + 5,10-Methylenetetrahydrofolate -> 7,8-Dihydrofolate + DTMP in the cytosol. Thymidylate synthase (EC 2.1.1.45), encoded by WP_037909993.1 or WP_037911784.1.
- ATP + DTMP <-> ADP + DTDP in the cytosol. DTMP kinase (EC 2.7.4.9), no gene assigned.
- ATP + DTDP <-> ADP + DTTP in the cytosol. Nucleoside-diphosphate kinase (ATP:dTDP) (EC 2.7.4.6), encoded by WP_037906837.1.
- DTTP + H2O -> DTMP + H+ + Diphosphate in the cytosol. Nucleoside triphosphate pyrophosphorylase (dttp) (EC 3.6.1.19), encoded by WP_037914311.1 or WP_063836058.1.
- DTMP + H2O -> Phosphate + Thymidine in the cytosol. 5'-nucleotidase (dTMP) (EC 3.1.3.89), encoded by WP_037906046.1 or WP_078900933.1.
- ATP + Thymidine -> ADP + DTMP + H+ in the cytosol. Thymidine kinase (ATP:thymidine) (EC 2.7.1.21), encoded by WP_037913964.1.
- ATP + DUDP <-> ADP + DUTP in the cytosol. Nucleoside-diphosphate kinase (ATP:dUDP) (EC 2.7.4.6), encoded by WP_037906837.1.
- DCTP + H2O -> DCMP + H+ + Diphosphate in the cytosol. Nucleoside triphosphate pyrophosphorylase (dctp) (EC 3.6.1.65), encoded by WP_037905509.1 or WP_037914311.1 or WP_063836058.1.
- DCMP + H2O -> Deoxycytidine + Phosphate in the cytosol. 5'-nucleotidase (dCMP) (EC 3.1.3.89), encoded by WP_037906046.1.
- Deoxycytidine + H+ + H2O -> Deoxyuridine + Ammonium in the cytosol. Deoxycytidine deaminase (EC 3.5.4.5), encoded by WP_037917906.1.
- CTP + H2O -> CMP + H+ + Diphosphate in the cytosol. Nucleoside triphosphate pyrophosphorylase (ctp) (EC 3.6.1.8), encoded by WP_037905509.1 or WP_037914311.1 or WP_063836058.1.
- 2 GTP -> 2 Diphosphate + Cyclic diguanosine monophosphate in the cytosol. Diguanylate cyclase, encoded by WP_037904986.1 or WP_037912045.1 or WP_037912715.1 or WP_037915000.1 or WP_037916318.1 or WP_051951835.1 or WP_063835980.1 or WP_078901560.1 or WP_078901592.1 or WP_078901934.1.
- GTP + 2 H2O -> GMP + 2 H+ + 2 Phosphate in the cytosol. GTP diphosphohydrolase (EC 3.6.1.5), encoded by WP_037914506.1.
- GTP + H+ + H2O -> Ammonium + XTP in the cytosol. GTP amine hydrolysis (spontaneous), spontaneous (no gene).
- H2O + XTP -> H+ + Diphosphate + Xanthosine 5'-phosphate in the cytosol. Nucleoside triphosphate pyrophosphorylase (xtp) (EC 3.6.1.66), encoded by WP_037907048.1.
- H2O + 5-Phosphoguanylyl(3->5)guanosine -> 2 GMP + H+ in the cytosol. Linear diguanylate phosphodiesterase, no gene assigned.
- ATP + GDP <-> ADP + GTP in the cytosol. Nucleoside-diphosphate kinase (ATP:GDP) (EC 2.7.4.6), encoded by WP_037906837.1.
- ATP + UDP <-> ADP + UTP in the cytosol. Nucleoside-diphosphate kinase (ATP:UDP) (EC 2.7.4.6), encoded by WP_037906837.1.
- H2O + UTP -> H+ + Diphosphate + UMP in the cytosol. Nucleoside triphosphate pyrophosphorylase (utp) (EC 3.6.1.8), encoded by WP_063836058.1.
- ATP + H+ + Nicotinate D-ribonucleotide <-> Deamino-NAD+ + Diphosphate in the cytosol. Nicotinate-nucleotide adenylyltransferase (EC 2.7.7.18), encoded by WP_037906773.1 or WP_051951820.1.
- CMP + H2O -> Cytidine + Phosphate in the cytosol. 5'-nucleotidase (CMP) (EC 3.1.3.91), encoded by WP_037906046.1.
- Cytidine + H+ + H2O -> Ammonium + Uridine in the cytosol. Cytidine deaminase (EC 3.5.4.5), encoded by WP_037917906.1 or WP_078901517.1.
- ATP + Cytidine -> ADP + CMP + H+ in the cytosol. ATP:cytidine 5'-phosphotransferase (EC 2.7.1.48), encoded by WP_037906593.1 or WP_051950588.1.
- Cytidine + GTP -> CMP + GDP + H+ in the cytosol. Cytidine kinase (GTP) (EC 2.7.1.48), encoded by WP_037906593.1 or WP_051950588.1.
- AMP + H2O -> Adenosine + Phosphate in the cytosol. 5'-nucleotidase (AMP) (EC 3.1.3.5), encoded by WP_037906046.1.
- Adenosine + H+ + H2O -> Inosine + Ammonium in the cytosol. Adenosine deaminase (EC 3.5.4.4), encoded by WP_037912655.1 or WP_078901609.1.
- Adenosine + ATP -> ADP + AMP + H+ in the cytosol. Adenosine kinase (EC 2.7.1.74), encoded by WP_037906213.1 or WP_037912402.1.
- GTP + H2O -> GDP + H+ + Phosphate in the cytosol. Nucleoside-triphosphatase (GTP) (EC 3.6.5.6), encoded by WP_078901152.1.
- GTP + H2O -> GMP + H+ + Diphosphate in the cytosol. Nucleoside triphosphate pyrophosphorylase (gtp) (EC 3.6.1.8), encoded by WP_037913290.1 or WP_051950518.1 or WP_063836058.1.
- ATP + H2O -> AMP + H+ + Diphosphate in the cytosol. Nucleoside triphosphate pyrophosphorylase (atp) (EC 3.6.1.8), encoded by WP_063836058.1.
- GTP + H2O -> Guanosine + Inorganic triphosphate in the cytosol. Nucleoside triphosphate tripolyhydrolase, encoded by WP_078901011.1.
- ADP + Reduced thioredoxin -> DADP + H2O + Oxidized thioredoxin in the cytosol. Ribonucleoside-diphosphate reductase (ADP) (EC 1.17.4.1), encoded by WP_037913877.1 or WP_037914760.1 or WP_037916237.1 or (WP_037913031.1 and WP_051951478.1).
- ATP + DAMP <-> ADP + DADP in the cytosol. Deoxyadenylate kinase (EC 2.7.4.3), encoded by WP_037912402.1 or WP_078901416.1.
- ATP + DADP <-> ADP + DATP in the cytosol. Nucleoside-diphosphate kinase (ATP:dADP) (EC 2.7.4.6), encoded by WP_037906837.1.
- DATP + H2O -> DAMP + H+ + Diphosphate in the cytosol. Nucleoside triphosphate pyrophosphorylase (datp) (EC 3.6.1.19), encoded by WP_063836058.1.
- DAMP + H2O -> Deoxyadenosine + Phosphate in the cytosol. 5'-nucleotidase (dAMP) (EC 3.1.3.89), encoded by WP_037906046.1.
- Deoxyadenosine + H+ + H2O -> Deoxyinosine + Ammonium in the cytosol. Deoxyadenosine deaminase (EC 3.5.4.4), encoded by WP_078901609.1.
- GDP + Reduced thioredoxin -> DGDP + H2O + Oxidized thioredoxin in the cytosol. Ribonucleoside-diphosphate reductase (GDP) (EC 1.17.4.1), encoded by WP_037913877.1 or WP_037914760.1 or WP_037916237.1 or (WP_037913031.1 and WP_051951478.1).
- ATP + DGMP <-> ADP + DGDP in the cytosol. Deoxyguanylate kinase (dGMP:ATP) (EC 2.7.4.8), encoded by WP_078901694.1.
- ATP + DGDP <-> ADP + DGTP in the cytosol. Nucleoside-diphosphate kinase (ATP:dGDP) (EC 2.7.4.6), encoded by WP_037906837.1.
- DGTP + H2O -> DGMP + H+ + Diphosphate in the cytosol. Nucleoside triphosphate pyrophosphorylase (dgtp) (EC 3.6.1.19), encoded by WP_037913290.1 or WP_051950518.1 or WP_063836058.1.
- DGMP + H2O -> Deoxyguanosine + Phosphate in the cytosol. 5'-nucleotidase (dGMP) (EC 3.1.3.89), encoded by WP_037906046.1.
- DGTP + H2O -> Deoxyguanosine + Inorganic triphosphate in the cytosol. Nucleoside triphosphate tripolyhydrolase (EC 3.1.5.1), encoded by WP_078901011.1.
- Reduced thioredoxin + UDP -> DUDP + H2O + Oxidized thioredoxin in the cytosol. Ribonucleoside-diphosphate reductase (UDP) (EC 1.17.4.1), encoded by WP_037913877.1 or WP_037914760.1 or WP_037916237.1 or (WP_037913031.1 and WP_051951478.1).

Genes: WP_037906046.1, WP_037912655.1, WP_078901609.1, WP_037912402.1, WP_037911475.1, WP_078901871.1, WP_037906213.1, WP_037906239.1, WP_037908022.1, WP_037912140.1, WP_051950751.1, WP_078900903.1, WP_078901902.1, WP_037914504.1, WP_037911233.1, WP_037912287.1, WP_037917906.1, WP_078901517.1, WP_037906593.1, WP_051950588.1, WP_078901112.1, WP_078901416.1, WP_037911733.1, WP_078901694.1, WP_037904986.1, WP_037912045.1, WP_037912715.1, WP_037915000.1, WP_037916318.1, WP_051951835.1, WP_063835980.1, WP_078901560.1, WP_078901592.1, WP_078901934.1, WP_037913964.1, WP_051951748.1, WP_037914002.1, WP_037914311.1, WP_037914506.1, WP_037915677.1, WP_051950415.1, WP_037908398.1, WP_051950820.1, WP_037906837.1, WP_037906773.1, WP_051951820.1, WP_078900933.1, WP_078901152.1, WP_037913290.1, WP_051950518.1, WP_063836058.1, WP_037907048.1, WP_037905509.1, WP_078901011.1, WP_037912692.1, WP_037913877.1, WP_037914760.1, WP_037916237.1, WP_037913031.1, WP_051951478.1, WP_037912643.1, WP_037909993.1, WP_037911784.1, WP_037913751.1, WP_037911226.1, WP_051951775.1

Subsystem: Nucleotide Salvage Pathway